FAD biosynthesis in Parasutterella excrementihominis YIT 11859

Class: Cofactor biosynthesis. Proteins placed by automatic annotation (unreviewed entries).

Sub-pathway: FAD from FMN
Step 1 of 1: FAD synthase (EC 2.7.7.2); riboflavin kinase (EC 2.7.1.26). Genes: HMPREF9439_02272 (F3QMU3)
  FMN + ATP + H(+) = FAD + diphosphate [RHEA:17237]
  riboflavin + ATP = FMN + ADP + H(+) [RHEA:14357]
